L-methionine biosynthesis via de novo pathway in Bradyrhizobium huanghuaihaiense

Class: Amino-acid biosynthesis. Proteins placed by automatic annotation (unreviewed entries).

Sub-pathway: L-homoserine from L-aspartate
Step 1 of 3: aspartate kinase (EC 2.7.2.4). Genes: IQ16_06125 (A0A562R616), IQ16_03759 (A0A562RQI9)
  L-aspartate + ATP = 4-phospho-L-aspartate + ADP [RHEA:23776]
Step 2 of 3: aspartate-semialdehyde dehydrogenase (EC 1.2.1.11). Genes: asd (IQ16_03835, A0A562RJ73), asd (IQ16_00597, A0A562S594)
  L-aspartate 4-semialdehyde + phosphate + NADP(+) = 4-phospho-L-aspartate + NADPH + H(+) [RHEA:24284]

Sub-pathway: O-acetyl-L-homoserine from L-homoserine
Step 1 of 1: homoserine O-acetyltransferase (EC 2.3.1.31). Genes: metXA (IQ16_07283, A0A562QWB7)
  L-homoserine + acetyl-CoA = O-acetyl-L-homoserine + CoA [RHEA:13701]

Sub-pathway: O-succinyl-L-homoserine from L-homoserine
Step 1 of 1: homoserine O-succinyltransferase (EC 2.3.1.46). Genes: metAS (IQ16_05709, A0A562R8A3), metAS (IQ16_03735, A0A562RNE9)
  L-homoserine + succinyl-CoA = O-succinyl-L-homoserine + CoA [RHEA:22008]

Sub-pathway: L-homocysteine from O-succinyl-L-homoserine
Step 1 of 1. Genes: metZ (IQ16_05591, A0A562R7W6)
  O-succinyl-L-homoserine + hydrogen sulfide = L-homocysteine + succinate [RHEA:27826]

Sub-pathway: L-methionine from L-homocysteine (MetE route)
Step 1 of 1: 5-methyltetrahydropteroyltriglutamate--homocysteine S-methyltransferase (EC 2.1.1.14). Genes: metE (IQ16_07369, A0A562QVM9)
  5-methyltetrahydropteroyltri-L-glutamate + L-homocysteine = tetrahydropteroyltri-L-glutamate + L-methionine [RHEA:21196]

Sub-pathway: L-methionine from L-homocysteine (MetH route)
Step 1 of 1: methionine synthase (EC 2.1.1.13). Genes: IQ16_07254 (A0A562QW89)
  (6S)-5-methyl-5,6,7,8-tetrahydrofolate + L-homocysteine = (6S)-5,6,7,8-tetrahydrofolate + L-methionine [RHEA:11172]

Not placed at a step:
Other members. Genes: IQ16_06688 (A0A562QZX0)
